(R)-pantothenate biosynthesis in Methylococcus capsulatus str. Bath

Class: Cofactor biosynthesis. Proteins placed by automatic annotation (unreviewed entries).

Sub-pathway: (R)-pantoate from 3-methyl-2-oxobutanoate
Step 2 of 2: 2-dehydropantoate 2-reductase (EC 1.1.1.169). Genes: panE (MCA2523, Q604L6)
  (R)-pantoate + NADP(+) = 2-dehydropantoate + NADPH + H(+) [RHEA:16233]
